Valine, leucine and isoleucine degradation - Thermosediminibacter oceani
KEGG pathway toc00280
Organism: Thermosediminibacter oceani (Prokaryotes > Bacteria > Clostridia > Thermosediminibacter)
Derived from the reference map by orthology, which does not show that the pathway is active here.
Class: Metabolism > Amino acid metabolism

Propanoyl-CoA metabolism, propanoyl-CoA => succinyl-CoA (module M00741, partly present)
1) Propanoyl-CoA => (S)-Methylmalonyl-CoA. Reaction R01859. No gene is listed for this step.
2) (S)-Methylmalonyl-CoA <=> (R)-Methylmalonyl-CoA. (R)-Methylmalonyl-CoA <=> (S)-Methylmalonyl-CoA (R02765, EC 5.1.99.1). Catalysed by methylmalonyl-CoA/ethylmalonyl-CoA epimerase: Toce_1197, Toce_1832.
3) (R)-Methylmalonyl-CoA <=> Succinyl-CoA (R00833, EC 5.4.99.2). Catalysed by methylmalonyl-CoA mutase, N-terminal domain: Toce_1200, Toce_1834; methylmalonyl-CoA mutase, C-terminal domain: Toce_1199, Toce_1833.

Further reactions
- L-Leucine <=> 4-Methyl-2-oxopentanoate. L-Leucine + 2-Oxoglutarate <=> 4-Methyl-2-oxopentanoate + L-Glutamate (R01090, EC 2.6.1.42). Catalysed by branched-chain amino acid aminotransferase: Toce_0873.
- Enzyme N6-(dihydrolipoyl)lysine => Enzyme N6-(lipoyl)lysine. Enzyme N6-(dihydrolipoyl)lysine + NAD+ <=> Enzyme N6-(lipoyl)lysine + NADH + H+ (R07618, EC 1.8.1.4). Catalysed by dihydrolipoyl dehydrogenase: Toce_0808, Toce_1429, Toce_2027.
- L-Leucine <=> 4-Methyl-2-oxopentanoate. L-Leucine + H2O + NAD+ <=> 4-Methyl-2-oxopentanoate + Ammonia + NADH + H+ (R01088, EC 1.4.1.9). Catalysed by leucine dehydrogenase: Toce_0831, Toce_1567.
- L-Valine <=> 3-Methyl-2-oxobutanoic acid. L-Valine + 2-Oxoglutarate <=> 3-Methyl-2-oxobutanoic acid + L-Glutamate (R01214, EC 2.6.1.42). Catalysed by branched-chain amino acid aminotransferase: Toce_0873.
- L-Valine <=> 3-Methyl-2-oxobutanoic acid. L-Valine + H2O + NAD+ <=> 3-Methyl-2-oxobutanoic acid + Ammonia + NADH + H+ (R01434, EC 1.4.1.9). Catalysed by leucine dehydrogenase: Toce_0831, Toce_1567.
- L-Isoleucine <=> (S)-3-Methyl-2-oxopentanoic acid. L-Isoleucine + 2-Oxoglutarate <=> (S)-3-Methyl-2-oxopentanoic acid + L-Glutamate (R02199, EC 2.6.1.42). Catalysed by branched-chain amino acid aminotransferase: Toce_0873.

Compounds on the reference map, across all species
Acetyl-CoA; Thiamin diphosphate; Succinyl-CoA; Propanoyl-CoA; L-Leucine; 3-Methyl-2-oxobutanoic acid; Acetoacetate; L-Valine; 4-Methyl-2-oxopentanoate; Acetoacetyl-CoA; 2-Methyl-3-oxopropanoate; (S)-3-Hydroxy-3-methylglutaryl-CoA; L-Isoleucine; 2-Methylpropanoyl-CoA; (S)-3-Methyl-2-oxopentanoic acid; (S)-Methylmalonyl-CoA; (R)-3-Amino-2-methylpropanoate; (R)-Methylmalonyl-CoA; Methylmalonate; 3-Methylbutanoyl-CoA; 3-Methylcrotonyl-CoA; 3-Methylglutaconyl-CoA; L-3-Aminoisobutanoate; 2-Methylacetoacetyl-CoA; 2-Methylbut-2-enoyl-CoA; 2-Methylprop-2-enoyl-CoA; (2S,3S)-3-Hydroxy-2-methylbutanoyl-CoA; Branched chain fatty acid; 3-Hydroxyisovaleryl-CoA; (S)-3-Hydroxyisobutyryl-CoA; (S)-3-Hydroxyisobutyrate; (S)-Methylmalonate semialdehyde; Enzyme N6-(lipoyl)lysine; Enzyme N6-(dihydrolipoyl)lysine; 3-Methyl-1-hydroxybutyl-ThPP; [Dihydrolipoyllysine-residue (2-methylpropanoyl)transferase] S-(3-methylbutanoyl)dihydrolipoyllysine; 2-Methyl-1-hydroxypropyl-ThPP; [Dihydrolipoyllysine-residue (2-methylpropanoyl)transferase] S-(2-methylpropanoyl)dihydrolipoyllysine; 2-Methyl-1-hydroxybutyl-ThPP; [Dihydrolipoyllysine-residue (2-methylpropanoyl)transferase] S-(2-methylbutanoyl)dihydrolipoyllysine; (S)-2-Methylbutanoyl-CoA; 3-Hydroxyisovalerate

Related pathways
- Citrate cycle (TCA cycle); Pyrimidine metabolism; Valine, leucine and isoleucine biosynthesis; Propanoate metabolism; Terpenoid backbone biosynthesis
